Organism: Selenihalanaerobacter shriftii. Proteins placed by automatic annotation (unreviewed entries).

Sub-pathway: FMN from riboflavin (ATP route)
Step 1 of 1: riboflavin kinase (EC 2.7.1.26); FAD synthase (EC 2.7.7.2). Genes: SAMN02745118_00273 (A0A1T4JNJ7)
  riboflavin + ATP = FMN + ADP + H(+) [RHEA:14357]
  FMN + ATP + H(+) = FAD + diphosphate [RHEA:17237]

Pathway: FMN biosynthesis (cofactor biosynthesis) in Selenihalanaerobacter shriftii.
